# Protein biosynthesis > ribosome biogenesis > rRNA biosynthesis > post-transcriptional rRNA modification > methylation > rRNA guanosine methyltransferase (RID2/Bud23/WBSCR22)

Organism: Punica granatum
Source: MapMan bin assignment (PLAZA 5.0)

Genes assigned to this bin (1):
- PGR044G0126

Identifier: 17.1.1.2.1.4
Parent bin: Protein biosynthesis > ribosome biogenesis > rRNA biosynthesis > post-transcriptional rRNA modification > methylation
